Organism: Rattus norvegicus (translated from human by orthology)

Regulation collected from pathway and interaction resources:
1. A6HC66 regulates transcription of [this gene product] [HTRIdb; PMID 19828020]
2. Binding partners, no direction known: Gpn1 [HINT, IntAct; PMID 25241168, 32985767, 33961781]; Med9 [HINT, SPIKE; PMID 15175163, 35271311, 17145710]

Target: A6J199
Identifier: A6J199